Pathway: Nicotinate and nicotinamide metabolism - Frieseomelitta varia
KEGG pathway fvi00760
Organism: Frieseomelitta varia (Eukaryotes > Animals > Insects > Hymenoptera)
Derived from the reference map by orthology, which does not show that the pathway is active here.
Class: Metabolism > Metabolism of cofactors and vitamins

Reactions:
- Deamino-NAD+ => NAD+. ATP + Deamino-NAD+ + L-Glutamine + H2O <=> AMP + Diphosphate + NAD+ + L-Glutamate (R00257, EC 6.3.5.1). Catalysed by NAD+ synthase (glutamine-hydrolysing): Nadsyn (122537190).
- Nicotinate D-ribonucleotide <=> Nicotinate. Nicotinate D-ribonucleotide + Diphosphate + ADP + Orthophosphate <=> Nicotinate + 5-Phospho-alpha-D-ribose 1-diphosphate + ATP + H2O + H+ (R01724, EC 6.3.4.21). Catalysed by nicotinate phosphoribosyltransferase: Naprt (122533273).
- Nicotinate D-ribonucleotide => Nicotinate D-ribonucleoside. Nicotinate D-ribonucleotide + H2O <=> Nicotinate D-ribonucleoside + Orthophosphate (R03346, EC 3.1.3.5). Catalysed by 5'-nucleotidase: Nt5b (122535119); 5'-nucleotidase: 122539157.
- Nicotinate D-ribonucleoside <=> Nicotinate. Nicotinate D-ribonucleoside + Orthophosphate <=> Nicotinate + alpha-D-Ribose 1-phosphate + H+ (R02295, EC 2.4.2.1). Catalysed by purine-nucleoside phosphorylase: 122538159.
- Nicotinate D-ribonucleoside => Nicotinate D-ribonucleotide. Nicotinate D-ribonucleotide + ADP <=> Nicotinate D-ribonucleoside + ATP (R03347, EC 2.7.1.173). Catalysed by nicotinamide/nicotinate riboside kinase: Nrk1 (122527265).
- NAD+ => Nicotinamide. NAD+ + H2O <=> Nicotinamide + ADP-ribose (R00102, EC 3.2.2.6). Catalysed by NAD(+) hydrolase SARM1: Sarm (122535805).
- NAD+ => NADP+. ATP + NAD+ <=> ADP + NADP+ (R00104, EC 2.7.1.23). Catalysed by NAD+ kinase: 122538679, 122532610, 122535595.
- NAD+ => Nicotinamide. NAD+ + Histone N6-acetyl-L-lysine + H2O <=> Nicotinamide + Histone-L-lysine + O-Acetyl-ADP-ribose + H+ (R10633, EC 2.3.1.286). Catalysed by NAD-dependent protein deacetylase sirtuin 1: Sirt1 (122528551); NAD-dependent protein deacetylase sirtuin 2: Sirt2 (122533111); NAD-dependent protein deacetylase/lipoamidase sirtuin 4: Sirt4 (122539123); NAD-dependent protein deacetylase sirtuin 5: 122530290; NAD-dependent protein deacetylase sirtuin 6: Sirt6 (122537216); NAD-dependent protein deacetylase sirtuin 7: Sirt7 (122533853).
- NAD+ => Nicotinamide. NAD+ + Protein N6-acetyl-L-lysine + H2O <=> Nicotinamide + Protein lysine + O-Acetyl-ADP-ribose + H+ (R10634, EC 2.3.1.286). Catalysed by NAD-dependent protein deacetylase sirtuin 1: Sirt1; NAD-dependent protein deacetylase sirtuin 2: Sirt2; NAD-dependent protein deacetylase/lipoamidase sirtuin 4: Sirt4; NAD-dependent protein deacetylase sirtuin 5: 122530290; NAD-dependent protein deacetylase sirtuin 6: Sirt6; NAD-dependent protein deacetylase sirtuin 7: Sirt7.
- Nicotinamide D-ribonucleotide => Nicotinamide-beta-riboside. Nicotinamide D-ribonucleotide + H2O <=> Nicotinamide-beta-riboside + Orthophosphate (R02323, EC 3.1.3.5). Catalysed by 5'-nucleotidase: Nt5b; 5'-nucleotidase: 122539157.
- Nicotinamide-beta-riboside <=> Nicotinamide. Nicotinamide-beta-riboside + Orthophosphate <=> Nicotinamide + alpha-D-Ribose 1-phosphate (R02294, EC 2.4.2.1). Catalysed by purine-nucleoside phosphorylase: 122538159.
- Nicotinamide-beta-riboside => Nicotinamide D-ribonucleotide. ATP + Nicotinamide-beta-riboside <=> ADP + Nicotinamide D-ribonucleotide (R02324, EC 2.7.1.22). Catalysed by nicotinamide/nicotinate riboside kinase: Nrk1.
